Tetrahydrofolate interconversion in Arthrobacter pigmenti

Class: One-carbon metabolism. Proteins placed by automatic annotation (unreviewed entries).

Member: glycine hydroxymethyltransferase (EC 2.1.2.1). Genes: glyA (BJ994_000750, A0A846RMY1)
  (6R)-5,10-methylene-5,6,7,8-tetrahydrofolate + glycine + H2O = (6S)-5,6,7,8-tetrahydrofolate + L-serine [RHEA:15481]
Member: methylenetetrahydrofolate reductase (NADH) (EC 1.5.1.54); methylenetetrahydrofolate reductase [NAD(P)H] (EC 1.5.1.20). Genes: BJ994_001261 (A0A846RR34), BJ994_003237 (A0A846S150)
  (6S)-5-methyl-5,6,7,8-tetrahydrofolate + NAD(+) = (6R)-5,10-methylene-5,6,7,8-tetrahydrofolate + NADH + H(+) [RHEA:19821]
Member: formate--tetrahydrofolate ligase (EC 6.3.4.3). Genes: fhs (BJ994_003261, A0A846RX72)
  (6S)-5,6,7,8-tetrahydrofolate + formate + ATP = (6R)-10-formyltetrahydrofolate + ADP + phosphate [RHEA:20221]
Member: methenyltetrahydrofolate cyclohydrolase (EC 3.5.4.9); methylenetetrahydrofolate dehydrogenase (NADP(+)) (EC 1.5.1.5). Genes: folD (BJ994_000751, A0A846RPI9)
  (6R)-5,10-methenyltetrahydrofolate + H2O = (6R)-10-formyltetrahydrofolate + H(+) [RHEA:23700]
  (6R)-5,10-methylene-5,6,7,8-tetrahydrofolate + NADP(+) = (6R)-5,10-methenyltetrahydrofolate + NADPH [RHEA:22812]
